Pathway: Arginine and proline metabolism - Etheostoma spectabile (orangethroat darter)
KEGG pathway esp00330
Organism: Etheostoma spectabile (orangethroat darter) (Eukaryotes > Animals > Fishes > other Teleostei)
Projected from a reference pathway through KEGG orthologs, so not all of it need apply to this organism.
Class: Metabolism > Amino acid metabolism

Proline metabolism (module M00972, complete in this genome)
Step 1: L-Ornithine <=> L-Glutamate 5-semialdehyde. L-Ornithine + 2-Oxoglutarate <=> L-Glutamate 5-semialdehyde + L-Glutamate (R00667, EC 2.6.1.13). Catalysed by ornithine--oxo-acid transaminase: oat (116670765).
Step 2: L-Glutamate 5-semialdehyde <=> (S)-1-Pyrroline-5-carboxylate. L-Glutamate 5-semialdehyde <=> (S)-1-Pyrroline-5-carboxylate + H2O (R03314). Non-enzymatic.
Step 3: (S)-1-Pyrroline-5-carboxylate <=> L-Proline. L-Proline + NAD+ <=> (S)-1-Pyrroline-5-carboxylate + NADH + H+ (R01248, EC 1.5.1.2). Catalysed by pyrroline-5-carboxylate reductase: pycr3 (116695571), 116702877, pycr1b (116705293), 116707107. Alternatively: L-Proline + NADP+ <=> (S)-1-Pyrroline-5-carboxylate + NADPH + H+ (R01251, EC 1.5.1.2). Catalysed by pyrroline-5-carboxylate reductase: pycr3, 116702877, pycr1b, 116707107.
Step 4: L-Proline => (S)-1-Pyrroline-5-carboxylate. L-Proline + Quinone <=> (S)-1-Pyrroline-5-carboxylate + Hydroquinone (R01253, EC 1.5.5.2). Catalysed by proline dehydrogenase: prodhb (116689392), prodha (116703856).

Creatine pathway (module M00047, complete in this genome)
Step 1: L-Arginine <=> Guanidinoacetate. L-Arginine + Glycine <=> L-Ornithine + Guanidinoacetate (R00565, EC 2.1.4.1). Catalysed by glycine amidinotransferase: gatm (116687562).
Step 2: Guanidinoacetate => Creatine. S-Adenosyl-L-methionine + Guanidinoacetate <=> S-Adenosyl-L-homocysteine + Creatine (R01883, EC 2.1.1.2). Catalysed by guanidinoacetate N-methyltransferase: gamt (116695996).
Step 3: Creatine => Phosphocreatine. ATP + Creatine <=> ADP + Phosphocreatine (R01881, EC 2.7.3.2). Catalysed by creatine kinase: 116690103, ckmt1 (116693581), ckba (116694891), ckmt2a (116704316); creatine kinase M-type: ckmb (116686980), ckma (116700154).
Step 4: Phosphocreatine => Creatinine. Phosphocreatine <=> Creatinine + Orthophosphate (R07420). Non-enzymatic.

Proline biosynthesis, glutamate => proline (module M00015, complete in this genome)
Step 1: L-Glutamate => L-Glutamyl 5-phosphate. ATP + L-Glutamate <=> ADP + L-Glutamyl 5-phosphate (R00239, EC 2.7.2.11). Catalysed by delta-1-pyrroline-5-carboxylate synthetase: aldh18a1 (116671184), 116693915.
Step 2: L-Glutamyl 5-phosphate => L-Glutamate 5-semialdehyde. L-Glutamate 5-semialdehyde + Orthophosphate + NADP+ <=> L-Glutamyl 5-phosphate + NADPH + H+ (R03313, EC 1.2.1.41). Catalysed by delta-1-pyrroline-5-carboxylate synthetase: aldh18a1, 116693915.
Step 3: L-Glutamate 5-semialdehyde <=> (S)-1-Pyrroline-5-carboxylate. L-Glutamate 5-semialdehyde <=> (S)-1-Pyrroline-5-carboxylate + H2O (R03314). Non-enzymatic.
Step 4: (S)-1-Pyrroline-5-carboxylate <=> L-Proline. Reaction R01251 (pycr3, 116702877, pycr1b, 116707107), as in step 3 of module M00972.

Polyamine biosynthesis, arginine => ornithine => putrescine (module M00134, complete in this genome)
Step 1: L-Arginine => L-Ornithine. L-Arginine + H2O <=> L-Ornithine + Urea (R00551, EC 3.5.3.1). Catalysed by arginase: arg2 (116669597).
Step 2: L-Ornithine => Putrescine. L-Ornithine <=> Putrescine + CO2 (R00670, EC 4.1.1.17). Catalysed by ornithine decarboxylase: odc1 (116669919), 116674236.

GABA biosynthesis, eukaryotes, putrescine => GABA (module M00135, complete in this genome)
Step 1: Putrescine => N-Acetylputrescine. Reaction R01156. No gene is listed for this step.
Step 2: N-Acetylputrescine => N4-Acetylaminobutanal. N-Acetylputrescine + H2O + Oxygen <=> N4-Acetylaminobutanal + Ammonia + Hydrogen peroxide (R04025, EC 1.4.3.4). Catalysed by monoamine oxidase: maoa (116697859), si:ch211-127i16.2 (116704467).
Step 3: N4-Acetylaminobutanal => 4-Acetamidobutanoate. N4-Acetylaminobutanal + NAD+ + H2O <=> 4-Acetamidobutanoate + NADH + H+ (R05050, EC 1.2.1.3). Catalysed by aldehyde dehydrogenase (NAD+): 116671899, 116685511, 116690601, aldh3a2b (116700185), aldh16a1 (116702580); aldehyde dehydrogenase family 9 member A1: 116696438, aldh9a1b (116699766); aldehyde dehydrogenase family 7 member A1: aldh7a1 (116696284).
Step 4: 4-Acetamidobutanoate => 4-Aminobutanoate. Reaction R01987. No gene is listed for this step.

Polyamine biosynthesis, arginine => agmatine => putrescine => spermidine (module M00133, partly present)
Step 1: L-Arginine => Agmatine. Reaction R00566. No gene is listed for this step.
Step 2: Agmatine => Putrescine. Reaction R01157. No gene is listed for this step.
Step 3: New starting compound: S-Adenosyl-L-methionine => S-Adenosylmethioninamine. S-Adenosyl-L-methionine + H+ <=> S-Adenosylmethioninamine + CO2 (R00178, EC 4.1.1.50). Catalysed by S-adenosylmethionine decarboxylase: amd1 (116705964).
Step 4: S-Adenosylmethioninamine + Putrescine => Spermidine. S-Adenosylmethioninamine + Putrescine <=> 5'-Methylthioadenosine + Spermidine (R01920, EC 2.5.1.16). Catalysed by spermidine synthase: srm (116692364).

Further reactions
* L-Arginine => N(omega)-Hydroxyarginine. L-Arginine + Oxygen + NADPH + H+ <=> N(omega)-Hydroxyarginine + NADP+ + H2O (R00558, EC 1.14.13.39). Catalysed by nitric-oxide synthase, brain: nos1 (116688962).
* N(omega)-Hydroxyarginine => Nitric oxide. NADPH + 2 N(omega)-Hydroxyarginine + 2 Oxygen + H+ <=> NADP+ + 2 Nitric oxide + 2 L-Citrulline + 2 H2O (R00111, EC 1.14.13.39). Catalysed by nitric-oxide synthase, brain: nos1.
* 4-Guanidinobutanoate <=> 4-Aminobutanoate. 4-Guanidinobutanoate + H2O <=> 4-Aminobutanoate + Urea (R01990, EC 3.5.3.7). Catalysed by taurocyamine/4-guanidinobutanoate/3-guanidinopropanoate hydrolase: agmat (116691969).
* 4-Aminobutanoate => 4-Guanidinobutanoate. L-Arginine + 4-Aminobutanoate <=> L-Ornithine + 4-Guanidinobutanoate (R01989, EC 2.1.4.1). Catalysed by glycine amidinotransferase: gatm.
* 4-Aminobutanoate => Homocarnosine. Homocarnosine + H2O <=> 4-Aminobutanoate + L-Histidine (R01992, EC 3.4.13.18). Catalysed by cytosolic nonspecific dipeptidase: cndp2 (116701665).
* Putrescine => 4-Aminobutyraldehyde. Putrescine + Oxygen + H2O <=> 4-Aminobutyraldehyde + Ammonia + Hydrogen peroxide (R01151, EC 1.4.3.22). Catalysed by diamine oxidase: aoc1 (116672336).
* 4-Aminobutyraldehyde => 4-Aminobutanoate. 4-Aminobutyraldehyde + NADP+ + H2O <=> 4-Aminobutanoate + NADPH + H+ (R01986, EC 1.2.1.3). Catalysed by aldehyde dehydrogenase (NAD+): 116671899, 116685511, 116690601, aldh3a2b, aldh16a1; aldehyde dehydrogenase family 9 member A1: 116696438, aldh9a1b; aldehyde dehydrogenase family 7 member A1: aldh7a1.
* 4-Aminobutyraldehyde => 4-Aminobutanoate. 4-Aminobutyraldehyde + NAD+ + H2O <=> 4-Aminobutanoate + NADH + H+ (R02549, EC 1.2.1.3). Catalysed by aldehyde dehydrogenase (NAD+): 116671899, 116685511, 116690601, aldh3a2b, aldh16a1; aldehyde dehydrogenase family 9 member A1: 116696438, aldh9a1b; aldehyde dehydrogenase family 7 member A1: aldh7a1.
* Putrescine => N-Acetylputrescine. Acetyl-CoA + Putrescine <=> CoA + N-Acetylputrescine (R01154, EC 2.3.1.57). Catalysed by diamine N-acetyltransferase: 116672632, sat2b (116700649), sat1 (116700812), sat2a.1 (116706968).
* S-Adenosylmethioninamine + Spermidine => Spermine. S-Adenosylmethioninamine + Spermidine <=> 5'-Methylthioadenosine + Spermine (R02869, EC 2.5.1.22). Catalysed by spermine synthase: sms (116700396).
* Spermine => Spermidine. Spermine + Oxygen + H2O <=> Spermidine + 3-Aminopropanal + Hydrogen peroxide (R09076, EC 1.5.3.16). Catalysed by spermine oxidase: smox (116697873).
* L-Proline => Hydroxyproline. L-Proline + 2-Oxoglutarate + Oxygen <=> Hydroxyproline + Succinate + CO2 (R01252, EC 1.14.11.2). Catalysed by prolyl 4-hydroxylase: p4ha3 (116684560), p4ha2 (116700293), p4ha1b (116705349).
* Hydroxyproline => L-1-Pyrroline-3-hydroxy-5-carboxylate. Hydroxyproline + Quinone <=> L-1-Pyrroline-3-hydroxy-5-carboxylate + Hydroquinone (R03295, EC 1.5.5.3). Catalysed by hydroxyproline dehydrogenase: prodh2 (116671297).
* L-1-Pyrroline-3-hydroxy-5-carboxylate => Hydroxyproline. Hydroxyproline + NAD+ <=> L-1-Pyrroline-3-hydroxy-5-carboxylate + NADH + H+ (R03291, EC 1.5.1.2). Catalysed by pyrroline-5-carboxylate reductase: pycr3, 116702877, pycr1b, 116707107.
* L-1-Pyrroline-3-hydroxy-5-carboxylate => Hydroxyproline. Hydroxyproline + NADP+ <=> L-1-Pyrroline-3-hydroxy-5-carboxylate + NADPH + H+ (R03293, EC 1.5.1.2). Catalysed by pyrroline-5-carboxylate reductase: pycr3, 116702877, pycr1b, 116707107.
* L-erythro-4-Hydroxyglutamate => (4R)-4-Hydroxy-2-oxoglutarate. L-erythro-4-Hydroxyglutamate + 2-Oxoglutarate <=> (4R)-4-Hydroxy-2-oxoglutarate + L-Glutamate (R05052, EC 2.6.1.1). Catalysed by aspartate aminotransferase, cytoplasmic: got1l1 (116690198), got1 (116705224); aspartate aminotransferase, mitochondrial: got2b (116673869).
* D-Proline => 1-Pyrroline-2-carboxylate. D-Proline + Oxygen <=> 1-Pyrroline-2-carboxylate + Hydrogen peroxide (R02894, EC 1.4.3.3). Catalysed by D-amino-acid oxidase: dao (116689035).
* Peptide => L-Proline. Peptide + H2O <=> L-Proline + Peptide (R00135, EC 3.4.11.5). Catalysed by cytosol aminopeptidase: 116676639, lap3 (116705408).
* trans-3-Hydroxy-L-proline => 1-Pyrroline-2-carboxylate. trans-3-Hydroxy-L-proline <=> 1-Pyrroline-2-carboxylate + H2O (R04374, EC 4.2.1.77). Catalysed by trans-L-3-hydroxyproline dehydratase: l3hypdh (116706546).

Modules complete in this genome
* Polyamine biosynthesis, arginine => ornithine => putrescine (M00134)
* GABA biosynthesis, eukaryotes, putrescine => GABA (M00135)
* Creatine pathway (M00047)
* Proline biosynthesis, glutamate => proline (M00015)
* Proline metabolism (M00972)
